A KEGG organism pathway
Organism: Desulfocapsa sulfexigens (Prokaryotes > Bacteria > Thermodesulfobacteriota > Desulfocapsa)
Projected from a reference pathway through KEGG orthologs, so not all of it need apply to this organism.

[Interactions and regulation (reference wiring, genes placed by orthology)]
Orthophosphate is linked to the complex of UWK_00886 [pstB]/UWK_01013 [pstB]/UWK_01558 [pstB] + UWK_00888 [pstA]/UWK_01557 [pstA]/UWK_01014 [pstA] + UWK_00889 [pstC]/UWK_01556 [pstC]/UWK_01015 [pstC] + UWK_00887 [pstS] group (UWK_00887 [pstS], UWK_01555 [pstS], UWK_01272 [pstS], UWK_01016 [pstS]) (relation type not given).
Tungstate is linked to the complex of UWK_03293 [tupC] + UWK_03292 [tupB] + UWK_01266 [tupA]/UWK_03291 [tupA] (relation type not given).
Orthophosphoric monoester is linked to the complex of UWK_01529 [phnC] + UWK_01531 [phnE] + UWK_01530 [phnD] (relation type not given).
Lipopolysaccharide is linked to the complex of UWK_01978 [wzt]/UWK_01994 [wzt]/UWK_02406 [wzt] + UWK_01977 [wzm]/UWK_02405 [wzm] (relation type not given).
4-Amino-5-hydroxymethyl-2-methylpyrimidine/N-Formyl-4-amino-5-aminomethyl-2-methylpyrimidine is linked to the complex of UWK_00831 [thiZ] + UWK_00830 [thiX] + UWK_00829 [thiY] (relation type not given).
Lipo-oligosaccharide is linked to the complex of UWK_02390 [nodI] + UWK_02389 [nodJ] (relation type not given).
Molybdate is linked to the complex of UWK_00518 [modB] + UWK_00519 [modA]/UWK_00530 [modA] (relation type not given).
L-Amino acid is linked to the complex of UWK_01517 [aapP] + UWK_01516 [aapM] + UWK_01515 [aapQ] + UWK_01514 [aapJ] (relation type not given).
Lipoprotein is linked to the complex of UWK_03447 [lolD]/UWK_03537 [lolD] + UWK_03446 [lolC_E_F]/UWK_03536 [lolC_E_F]/UWK_03303 [lolC_E_F] (relation type not given).
Lipopolysaccharide is linked to the complex of UWK_00687 [lptB] + UWK_02095 [lptG] + UWK_02819 [lptF] (relation type not given).
Betaine/Choline/L-Proline is linked to the complex of UWK_02163 [proV] + UWK_02164 [proW] + UWK_02165 [proX] (relation type not given).
L-Valine/L-Leucine/L-Isoleucine is linked to the complex of UWK_00088 [livF]/UWK_03240 [livF] + UWK_00089 [livG]/UWK_03241 [livG] + UWK_00090 [livM]/UWK_03242 [livM] + UWK_00091 [livH]/UWK_03243 [livH] + UWK_00092 [livK] group (UWK_00092 [livK], UWK_03244 [livK], UWK_00393 [livK], UWK_00693 [livK]) (relation type not given).
Phospholipid is linked to the complex of UWK_02535 [mlaF]/UWK_02557 [mlaF] + UWK_02536 [mlaE]/UWK_02556 [mlaE] + UWK_02560 [mlaC] + UWK_02558 [mlaD]/UWK_02534 [mlaD] (relation type not given).
Adenosine/Inosine/Uridine is linked to the complex of UWK_01322 [bmpA]/UWK_03465 [bmpA] + UWK_03468 [nupC]/UWK_01321 [nupC] + UWK_01319 [nupA]/UWK_03466 [nupA] + UWK_01320 [nupB]/UWK_03467 [nupB] (relation type not given).
Zinc cation is linked to the complex of UWK_01845 [znuC]/UWK_01035 [znuC] + UWK_01846 [znuB]/UWK_01036 [znuB] + UWK_01844 [znuA]/UWK_01034 [znuA] (relation type not given).
Cobalt ion is linked to the complex of UWK_00935 [cbiQ] + UWK_00933 [cbiM] + UWK_00936 [cbiO] (relation type not given).
Nickel is linked to the complex of UWK_00935 [cbiQ] + UWK_00933 [cbiM] + UWK_00936 [cbiO] + UWK_00901 [cbiK] (relation type not given).

[Genes]
UWK_01266: ABC-type tungstate transport system, permease component [K05772]
UWK_03291: ABC-type tungstate transport system, permease component [K05772]
UWK_03292: ABC-type tungstate transport system, periplasmic component [K05773]
UWK_03293: ATPase component of ABC-type sugar transporter [K06857; EC 7.3.2.6]
UWK_00829: ABC-type nitrate/sulfonate/bicarbonate transport system, periplasmic component [K15598]
UWK_00830: ABC-type nitrate/sulfonate/bicarbonate transport system, permease component [K15599]
UWK_00831: ABC-type nitrate/sulfonate/bicarbonate transport system, ATPase component [K15600]
UWK_00519: molybdenum ABC transporter, periplasmic molybdate-binding protein [K02020]
UWK_00530: molybdenum ABC transporter, periplasmic molybdate-binding protein [K02020]
UWK_00518: molybdate ABC transporter, permease protein [K02018]
UWK_02165: ABC-type proline/glycine betaine transport system, periplasmic component [K02002]
UWK_02164: ABC-type proline/glycine betaine transport system, permease component [K02001]
UWK_02163: glycine betaine/L-proline transport ATP binding subunit [K02000; EC 7.6.2.9]
UWK_02560: ABC-type transport system involved in resistance to organic solvents, auxiliary component [K07323]
UWK_02558: ABC-type transport system involved in resistance to organic solvents, periplasmic component [K02067]
UWK_02534: ABC-type transport system involved in resistance to organic solvents, periplasmic component [K02067]
UWK_02536: conserved hypothetical integral membrane protein [K02066]
UWK_02556: conserved hypothetical integral membrane protein [K02066]
UWK_02535: ABC-type transport system involved in resistance to organic solvents, ATPase component [K02065]
UWK_02557: ABC-type transport system involved in resistance to organic solvents, ATPase component [K02065]
UWK_01322: putative ABC-type transport system, periplasmic component/surface lipoprotein [K07335]
UWK_03465: putative ABC-type transport system, periplasmic component/surface lipoprotein [K07335]
UWK_01320: ABC-type uncharacterized transport system, permease component [K23535]
UWK_03467: ABC-type uncharacterized transport system, permease component [K23535]
UWK_03468: putative ABC-type transport system, permease component [K23536]
UWK_01321: putative ABC-type transport system, permease component [K23536]
UWK_01319: ATPase component of uncharacterized ABC-type transporter [K23537]
UWK_03466: ATPase component of uncharacterized ABC-type transporter [K23537]
UWK_00887: phosphate ABC transporter substrate-binding protein, PhoT family [K02040]
UWK_01555: phosphate ABC transporter substrate-binding protein, PhoT family [K02040]
UWK_01272: ABC-type phosphate transport system, periplasmic component [K02040]
UWK_01016: phosphate ABC transporter substrate-binding protein, PhoT family [K02040]
UWK_00889: phosphate ABC transporter membrane protein 1, PhoT family [K02037]
UWK_01556: phosphate ABC transporter membrane protein 1, PhoT family [K02037]
UWK_01015: phosphate ABC transporter membrane protein 1, PhoT family [K02037]
UWK_00888: phosphate ABC transporter membrane protein 2, PhoT family [K02038]
UWK_01557: phosphate ABC transporter membrane protein 2, PhoT family [K02038]
UWK_01014: phosphate ABC transporter membrane protein 2, PhoT family [K02038]
UWK_00886: phosphate ABC transporter ATP-binding protein, PhoT family [K02036; EC 7.3.2.1]
UWK_01013: phosphate ABC transporter ATP-binding protein, PhoT family [K02036; EC 7.3.2.1]
UWK_01558: phosphate ABC transporter ATP-binding protein, PhoT family [K02036; EC 7.3.2.1]
UWK_01530: phosphonate ABC transporter, periplasmic phosphonate binding protein [K02044]
UWK_01531: phosphonate ABC transporter, permease protein PhnE [K02042]
UWK_01529: phosphonate ABC transporter, ATP-binding protein [K02041; EC 7.3.2.2]
UWK_01514: amino acid ABC transporter substrate-binding protein, PAAT family [K09969]
UWK_01515: amino acid ABC transporter membrane protein 1, PAAT family [K09970]
UWK_01516: amino acid ABC transporter membrane protein 2, PAAT family [K09971]
UWK_01517: amino acid ABC transporter ATP-binding protein, PAAT family [K09972; EC 7.4.2.1]
UWK_00092: amino acid/amide ABC transporter substrate-binding protein, HAAT family [K01999]
UWK_03244: ABC-type branched-chain amino acid transport system, periplasmic component [K01999]
UWK_00393: ABC-type branched-chain amino acid transport system, periplasmic component [K01999]
UWK_00693: amino acid/amide ABC transporter substrate-binding protein, HAAT family [K01999]
UWK_00091: amino acid/amide ABC transporter membrane protein 1, HAAT family [K01997]
UWK_03243: amino acid/amide ABC transporter membrane protein 1, HAAT family [K01997]
UWK_00090: amino acid/amide ABC transporter membrane protein 2, HAAT family [K01998]
UWK_03242: ABC-type branched-chain amino acid transport system, permease component [K01998]
UWK_00089: amino acid/amide ABC transporter ATP-binding protein 1, HAAT family [K01995]
UWK_03241: ABC-type branched-chain amino acid transport system, ATPase component [K01995]
UWK_00088: amino acid/amide ABC transporter ATP-binding protein 2, HAAT family [K01996]
UWK_03240: amino acid/amide ABC transporter ATP-binding protein 2, HAAT family [K01996]
UWK_02829: ABC-type oligopeptide transport system, periplasmic component [K13893]
UWK_02554: ABC-type uncharacterized transport system, permease component [K13894]
UWK_02555: ABC-type uncharacterized transport system, permease component [K13895]
UWK_02997: ABC-type uncharacterized transport system, duplicated ATPase component [K13896]
UWK_01844: ABC-type metal ion transport system, periplasmic component/surface adhesin [K09815]
UWK_01034: ABC-type metal ion transport system, periplasmic component/surface adhesin [K09815]
UWK_01846: ABC-type Mn2+/Zn2+ transport system, permease component [K09816]
UWK_01036: ABC-type Mn2+/Zn2+ transport system, permease component [K09816]
UWK_01845: ATPase component of Mn/Zn ABC-type transporter [K09817; EC 7.2.2.20]
UWK_01035: ATPase component of Mn/Zn ABC-type transporter [K09817; EC 7.2.2.20]
UWK_00933: ABC-type Co2+ transport system, permease component [K02007]
UWK_00935: cobalt ABC transporter, permease protein CbiQ [K02008]
UWK_00936: ABC-type cobalt transport system, ATPase component [K02006]
UWK_00901: ABC-type Co2+ transport system, periplasmic component [K10094]
UWK_00934: hypothetical protein [K16915]
UWK_01977: ABC-type polysaccharide/polyol phosphate export system, permease component [K09690]
UWK_02405: ABC-type polysaccharide/polyol phosphate export system, permease component [K09690]
UWK_01978: ABC-type polysaccharide/polyol phosphate transport system, ATPase component [K09691; EC 7.5.2.14]
UWK_01994: ABC-type polysaccharide/polyol phosphate transport system, ATPase component [K09691; EC 7.5.2.14]
UWK_02406: ABC-type polysaccharide/polyol phosphate transport system, ATPase component [K09691; EC 7.5.2.14]
UWK_02389: ABC-type polysaccharide/polyol phosphate export system, permease component [K09694]
UWK_02390: ABC-type multidrug transport system, ATPase component [K09695]
UWK_03446: ABC-type transport system, involved in lipoprotein release, permease component [K09808]
UWK_03536: lipoprotein releasing system, transmembrane protein, LolC/E family [K09808]
UWK_03303: ABC-type transport system, involved in lipoprotein release, permease component [K09808]
UWK_03447: ABC-type antimicrobial peptide transport system, ATPase component [K09810; EC 7.6.2.-]
UWK_03537: ABC-type antimicrobial peptide transport system, ATPase component [K09810; EC 7.6.2.-]
UWK_02819: putative permease [K07091]
UWK_02095: putative permease [K11720]
UWK_00687: ABC-type (unclassified) transport system, ATPase component [K06861; EC 7.5.2.5]
UWK_03413: cell division protein [K09811]
UWK_03412: cell division ATP-binding protein FtsE [K09812]
UWK_02371: ABC-type multidrug transport system, ATPase and permease component [K11085; EC 7.5.2.6]
UWK_00750: ABC-type multidrug transport system, ATPase and permease component [K18889]
UWK_00751: ABC-type multidrug transport system, ATPase and permease component [K18890]
UWK_00403: type I secretion system ABC transporter, HlyB family [K11004]
UWK_01726: type I secretion system ATPase, LssB family [K12541]
UWK_03519: ABC-type bacteriocin/lantibiotic exporter [K12541]
UWK_03518: ABC-type bacteriocin/lantibiotic exporter [K12541]

Name of this pathway: ABC transporters - Desulfocapsa sulfexigens
KEGG pathway dsf02010
Class: Environmental Information Processing > Membrane transport

The ATP-binding cassette (ABC) transporters form one of the largest known protein families, and are widespread in bacteria, archaea, and eukaryotes. They couple ATP hydrolysis to active transport of a wide variety of substrates such as ions, sugars, lipids, sterols, peptides, proteins, and drugs. The structure of a prokaryotic ABC transporter usually consists of three components; typically two integral membrane proteins each having six transmembrane segments, two peripheral proteins that bind and hydrolyze ATP, and a periplasmic (or lipoprotein) substrate-binding protein. Many of the genes for the three components form operons as in fact observed in many bacterial and archaeal genomes. On the other hand, in a typical eukaryotic ABC transporter, the membrane spanning protein and the ATP-binding protein are fused, forming a multi-domain protein with the membrane-spanning domain (MSD) and the nucleotide-binding domain (NBD).
